UDP-alpha-D-xylose biosynthesis in Hyphomonas beringensis

Class: Nucleotide-sugar biosynthesis. Proteins placed by automatic annotation (unreviewed entries).

Other members. Genes: HY29_07970 (A0A062UH85)
